Pyridoxine 5'-phosphate biosynthesis in Dendronalium phyllosphericum CENA369

Class: Cofactor biosynthesis. Proteins placed by automatic annotation (unreviewed entries).

Sub-pathway: pyridoxine 5'-phosphate from D-erythrose 4-phosphate
Step 4 of 5: 4-hydroxythreonine-4-phosphate dehydrogenase (EC 1.1.1.262). Genes: pdxA (I8752_01255, A0A8J7LF69)
  4-(phosphooxy)-L-threonine + NAD(+) = 3-amino-2-oxopropyl phosphate + CO2 + NADH [RHEA:32275]
Step 5 of 5: pyridoxine 5'-phosphate synthase (EC 2.6.99.2). Genes: pdxJ (I8752_17950, A0A8J7I530)
  3-amino-2-oxopropyl phosphate + 1-deoxy-D-xylulose 5-phosphate = pyridoxine 5'-phosphate + phosphate + 2 H2O + H(+) [RHEA:15265]
